Dimethylallyl diphosphate biosynthesis in Ganoderma sinense ZZ0214-1

Class: Isoprenoid biosynthesis. Proteins placed by automatic annotation (unreviewed entries).

Sub-pathway: dimethylallyl diphosphate from isopentenyl diphosphate
Step 1 of 1: isopentenyl-diphosphate Delta-isomerase (EC 5.3.3.2). Genes: GSI_06638 (A0A2G8SDT2)
  isopentenyl diphosphate = dimethylallyl diphosphate [RHEA:23284]
